A KEGG organism pathway
Organism: Candidatus Ruthia magnifica (Calyptogena magnifica) (Prokaryotes > Bacteria > other Gammaproteobacteria > Ruthturnera)
Projected from a reference pathway through KEGG orthologs, so not all of it need apply to this organism.

## Reaction sequence 1
1. D-Ribulose 5-phosphate <=> D-Arabinose 5-phosphate. D-Arabinose 5-phosphate <=> D-Ribulose 5-phosphate (R01530, EC 5.3.1.13). Catalysed by arabinose-5-phosphate isomerase: Rmag_0158.
2. D-Arabinose 5-phosphate => 3-Deoxy-D-manno-octulosonate 8-phosphate. 3-Deoxy-D-manno-octulosonate 8-phosphate + Orthophosphate <=> Phosphoenolpyruvate + D-Arabinose 5-phosphate + H2O (R03254, EC 2.5.1.55). Catalysed by 2-dehydro-3-deoxyphosphooctonate aldolase (KDO 8-P synthase): Rmag_0831.
3. 3-Deoxy-D-manno-octulosonate 8-phosphate => 3-Deoxy-D-manno-octulosonate. 3-Deoxy-D-manno-octulosonate 8-phosphate + H2O <=> 3-Deoxy-D-manno-octulosonate + Orthophosphate (R03350, EC 3.1.3.45). Catalysed by 3-deoxy-D-manno-octulosonate 8-phosphate phosphatase (KDO 8-P phosphatase): Rmag_0900, Rmag_1043.
4. 3-Deoxy-D-manno-octulosonate => CMP-3-deoxy-D-manno-octulosonate. CTP + 3-Deoxy-D-manno-octulosonate <=> Diphosphate + CMP-3-deoxy-D-manno-octulosonate (R03351, EC 2.7.7.38). Catalysed by 3-deoxy-manno-octulosonate cytidylyltransferase (CMP-KDO synthetase): Rmag_0841.

## Reaction sequence 2
1. GDP-mannose => GDP-4-dehydro-6-deoxy-D-mannose. GDP-mannose <=> GDP-4-dehydro-6-deoxy-D-mannose + H2O (R00888, EC 4.2.1.47). Catalysed by GDPmannose 4,6-dehydratase: Rmag_0903.
2. GDP-4-dehydro-6-deoxy-D-mannose => GDP-L-fucose. GDP-L-fucose + NADP+ <=> GDP-4-dehydro-6-deoxy-D-mannose + NADPH + H+ (R05692, EC 1.1.1.271). Catalysed by GDP-L-fucose synthase: Rmag_0902.

## Further reactions
* UDP-N-acetyl-alpha-D-glucosamine => UDP-2-acetamido-4-dehydro-2,6-dideoxyglucose. UDP-N-acetyl-alpha-D-glucosamine <=> UDP-2-acetamido-4-dehydro-2,6-dideoxyglucose + H2O (R10266, EC 4.2.1.135). Catalysed by UDP-N-acetylglucosamine 4,6-dehydratase: Rmag_0886.
* CDP-4-dehydro-6-deoxy-D-glucose => CDP-4-dehydro-3,6-dideoxy-D-glucose. CDP-4-dehydro-3,6-dideoxy-D-glucose + NAD+ + H2O <=> CDP-4-dehydro-6-deoxy-D-glucose + NADH + H+ (R03391, EC 1.17.1.1). Catalysed by CDP-4-dehydro-6-deoxyglucose reductase, E3: Rmag_0764.
* CDP-4-dehydro-6-deoxy-D-glucose => CDP-4-dehydro-3,6-dideoxy-D-glucose. CDP-4-dehydro-3,6-dideoxy-D-glucose + NADP+ + H2O <=> CDP-4-dehydro-6-deoxy-D-glucose + NADPH + H+ (R03392, EC 1.17.1.1). Catalysed by CDP-4-dehydro-6-deoxyglucose reductase, E3: Rmag_0764.
* D-Glucose 1-phosphate <=> UDP-glucose. UTP + D-Glucose 1-phosphate <=> Diphosphate + UDP-glucose (R00289, EC 2.7.7.9). Catalysed by UTP--glucose-1-phosphate uridylyltransferase: Rmag_0885.
* N-Acetyl-alpha-D-glucosamine 1-phosphate => UDP-N-acetyl-alpha-D-glucosamine. UTP + N-Acetyl-alpha-D-glucosamine 1-phosphate <=> Diphosphate + UDP-N-acetyl-alpha-D-glucosamine (R00416, EC 2.7.7.23). Catalysed by bifunctional UDP-N-acetylglucosamine pyrophosphorylase / glucosamine-1-phosphate N-acetyltransferase: Rmag_1030.

The pathway described above: O-Antigen nucleotide sugar biosynthesis - Candidatus Ruthia magnifica (Calyptogena magnifica)
KEGG pathway rma00541
Class: Metabolism > Glycan biosynthesis and metabolism

## Modules complete in this genome
* CMP-KDO biosynthesis, ribulose-5P => CMP-KDO (M00063)
* GDP-L-Fuc biosynthesis, GDP-Man => GDP-L-Fuc (M01016)
